Pathway: Streptomycin biosynthesis - Streptomyces parvus
KEGG pathway spaz00521
Organism: Streptomyces parvus (Prokaryotes > Bacteria > Actinomycetota > Streptomyces)
The steps and any description are KEGG's general ones. This genome's genes are matched to them by orthology.
Only part of this genome's gene assignments is listed here.
Class: Metabolism > Biosynthesis of other secondary metabolites

Reactions
dTDP-glucose => dTDP-4-oxo-6-deoxy-D-glucose. dTDP-glucose <=> dTDP-4-oxo-6-deoxy-D-glucose + H2O (R06513, EC 4.2.1.46). Catalysed by dTDP-glucose 4,6-dehydratase: rfbB (ABXI76_00295).
D-Glucose 1-phosphate <=> D-Glucose 6-phosphate (R08639, EC 5.4.2.2). Catalysed by phosphoglucomutase: pgm (ABXI76_35370).
